Gluconeogenesis in Fusobacterium hominis

Class: Carbohydrate biosynthesis. Proteins placed by automatic annotation (unreviewed entries).

Member: fructose-bisphosphatase (EC 3.1.3.11). Genes: fbp (H9Q81_01950, A0A7G9GXU5)
  beta-D-fructose 1,6-bisphosphate + H2O = beta-D-fructose 6-phosphate + phosphate [RHEA:11064]
Member: glucose-6-phosphate isomerase (EC 5.3.1.9). Genes: pgi (H9Q81_07595, A0A7G9GVI6)
  alpha-D-glucose 6-phosphate = beta-D-fructose 6-phosphate [RHEA:11816]
Member: triose-phosphate isomerase (EC 5.3.1.1). Genes: tpiA (H9Q81_09915, A0A7G9GWM7)
  D-glyceraldehyde 3-phosphate = dihydroxyacetone phosphate [RHEA:18585]
